One subsystem of AGORA2 Aeromonas hydrophila RB AH, a genome-scale metabolic model of Aeromonas hydrophila RB AH, version 2.01: 10 reactions and 12 genes.

1. glutamate racemase, EC 5.1.1.3
   D-Glutamate <=> L-glutamate  (cytosol)
   Genes: Aeromonas_hydrophila_RB_AH__.RAST.CDS.3967

2. 4-aminobutyrate transaminase, EC 2.6.1.19
   4-Aminobutanoate + 2-Oxoglutarate <=> L-glutamate + Succinic semialdehyde  (cytosol)
   Genes: Aeromonas_hydrophila_RB_AH__.RAST.CDS.556

3. Glutamine Synthetase, EC 6.3.1.2
   ATP + L-glutamate + Ammonium => ADP + L-glutamine + H+ + phosphate  (cytosol)
   Genes: Aeromonas_hydrophila_RB_AH__.RAST.CDS.4278

4. glutaminase, EC 1.4.1.13, 1.4.7.1, 3.5.1.2, 3.5.1.38, 4.3.3.6, 6.3.4.2, 6.3.5.2, 6.3.5.4, 6.3.5.5
   L-glutamine + H2O => L-glutamate + Ammonium  (cytosol)
   Genes: Aeromonas_hydrophila_RB_AH__.RAST.CDS.71 or Aeromonas_hydrophila_RB_AH__.RAST.CDS.3371

5. Glutamate Decarboxylase, EC 4.1.1.15
   L-glutamate + H+ => 4-Aminobutanoate + CO2  (cytosol)
   Genes: Aeromonas_hydrophila_RB_AH__.RAST.CDS.597 or Aeromonas_hydrophila_RB_AH__.RAST.CDS.53

6. glutamate dehydrogenase (NAD), EC 1.4.1.4
   L-glutamate + H2O + NAD+ => 2-Oxoglutarate + H+ + NADH + Ammonium  (cytosol)
   Genes: Aeromonas_hydrophila_RB_AH__.RAST.CDS.1587

7. glutamate dehydrogenase (NADP), EC 1.4.1.4
   L-glutamate + H2O + NADP+ <=> 2-Oxoglutarate + H+ + NADPH + Ammonium  (cytosol)
   Genes: Aeromonas_hydrophila_RB_AH__.RAST.CDS.2372

8. L-Glutamate:NADP+ oxidoreductase (transaminating), EC 1.4.1.13
   2 L-glutamate + NADP+ <=> 2-Oxoglutarate + L-glutamine + H+ + NADPH  (cytosol)
   Genes: Aeromonas_hydrophila_RB_AH__.RAST.CDS.2300 and Aeromonas_hydrophila_RB_AH__.RAST.CDS.2299

9. 1-pyrroline-5-carboxylate dehydrogenase, EC 1.5.1.12
   1-Pyrroline-5-carboxylate + 2 H2O + NAD+ => L-glutamate + H+ + NADH  (cytosol)
   Genes: Aeromonas_hydrophila_RB_AH__.RAST.CDS.3290

10. 1-pyrroline-5-carboxylate dehydrogenase, EC 1.5.1.12
   L-Glutamate 5-semialdehyde + H2O + NAD+ => L-glutamate + 2 H+ + NADH  (cytosol)
   Genes: Aeromonas_hydrophila_RB_AH__.RAST.CDS.3290

Subsystem: Glutamate metabolism